DUMP biosynthesis in Flaviaesturariibacter aridisoli

Class: Pyrimidine metabolism. Proteins placed by automatic annotation (unreviewed entries).

Sub-pathway: dUMP from dCTP (dUTP route)
Step 2 of 2: dUTP diphosphatase (EC 3.6.1.23). Genes: dut (E0486_01140, A0A4R4E7X7)
  dUTP + H2O = dUMP + diphosphate + H(+) [RHEA:10248]
